Biotin biosynthesis in Pasteurella dagmatis ATCC 43325

Class: Cofactor biosynthesis. Proteins placed by automatic annotation (unreviewed entries).

Sub-pathway: 7,8-diaminononanoate from 8-amino-7-oxononanoate (SAM route)
Step 1 of 1: adenosylmethionine--8-amino-7-oxononanoate transaminase (EC 2.6.1.62). Genes: bioA (HMPREF0621_0170, C9PME6)
  (8S)-8-amino-7-oxononanoate + S-adenosyl-L-methionine = S-adenosyl-4-methylsulfanyl-2-oxobutanoate + (7R,8S)-7,8-diammoniononanoate [RHEA:16861]

Sub-pathway: biotin from 7,8-diaminononanoate
Step 1 of 2: dethiobiotin synthase (EC 6.3.3.3). Genes: bioD (HMPREF0621_1387, C9PQW3)
  (7R,8S)-7,8-diammoniononanoate + CO2 + ATP = (4R,5S)-dethiobiotin + ADP + phosphate + 3 H(+) [RHEA:15805]
Step 1 of 2: dethiobiotin synthase (EC 6.3.3.3). Genes: bioD (HMPREF0621_0174, C9PMF0)
  (7R,8S)-7,8-diammoniononanoate + CO2 + ATP = (4R,5S)-dethiobiotin + ADP + phosphate + 3 H(+) [RHEA:15805]
  (7R,8S)-8-amino-7-(carboxyamino)nonanoate + ATP = (4R,5S)-dethiobiotin + ADP + phosphate + H(+) [RHEA:63684]
Step 2 of 2: biotin synthase (EC 2.8.1.6). Genes: bioB (HMPREF0621_0959, C9PPN5)
  (4R,5S)-dethiobiotin + (sulfur carrier)-SH + 2 reduced [2Fe-2S]-[ferredoxin] + 2 S-adenosyl-L-methionine = (sulfur carrier)-H + biotin + 2 5'-deoxyadenosine + 2 L-methionine + 2 oxidized [2Fe-2S]-[ferredoxin] [RHEA:22060]

Not placed at a step:
Member: malonyl-[acyl-carrier protein] O-methyltransferase (EC 2.1.1.197). Genes: bioC (HMPREF0621_0173, C9PME9)
  malonyl-[ACP] + S-adenosyl-L-methionine = malonyl-[ACP] methyl ester + S-adenosyl-L-homocysteine [RHEA:17105]
Member: 8-amino-7-oxononanoate synthase (EC 2.3.1.47). Genes: bioF (HMPREF0621_0171, C9PME7)
  6-carboxyhexanoyl-[ACP] + L-alanine + H(+) = (8S)-8-amino-7-oxononanoate + holo-[ACP] + CO2 [RHEA:42288]
